One subsystem of EMBL GEMs Bacillus acidicola FJAT 2406, a genome-scale metabolic model of Bacillus acidicola FJAT 2406: 7 reactions and 9 genes.
The model file names no subsystems; reactions are grouped by the subsystem or pathway that their identifiers have in BiGG, VMH, KEGG or MetaCyc, so a group may be only a fragment of its pathway.

- H2O + 2-Methylprop-2-enoyl-CoA => (S)-3-Hydroxyisobutyryl-CoA in the cytosol. 3-hydroxyacyl-CoA dehydratase (3-hydroxyisobutyryl-CoA) (mitochondria) (EC 4.2.1.17), no gene assigned.
- H2O + Trans-2-Methylbut-2-enoyl-CoA <=> (S)-3-Hydroxy-2-methylbutyryl-CoA in the cytosol. 2 Methylprop 2 enoyl CoA  2 Methylbut 2 enoyl CoA (EC 4.2.1.17), encoded by WP_066261697.1 or WP_066265737.1.
- Nicotinamide adenine dinucleotide + (S)-3-Hydroxy-2-methylbutyryl-CoA <=> H+ + Nicotinamide adenine dinucleotide - reduced + 2-Methyl-3-acetoacetyl-CoA in the cytosol. 3 hydroxyacyl CoA dehydrogenase  2 Methylacetoacetyl CoA (EC 1.1.1.35), encoded by WP_066269777.1.
- Coenzyme A + 2-Methyl-3-acetoacetyl-CoA => Acetyl-CoA + Propanoyl-CoA in the cytosol. 2-Methylacetyl-CoA thiolase (EC 2.3.1.9), encoded by WP_066262473.1 or WP_066269779.1.
- 4-Methyl-2-oxopentanoate + Coenzyme A + Nicotinamide adenine dinucleotide => CO2 + Nicotinamide adenine dinucleotide - reduced + Isovaleryl-CoA in the cytosol. 2-oxoisovalerate dehydrogenase (acylating; 4-methyl-2-oxopentaoate) (EC 1.2.1.25), encoded by WP_066262385.1 and WP_066262391.1 and WP_066262393.1 and WP_066262396.1.
- 3-Methyl-2-oxobutanoate + Coenzyme A + Nicotinamide adenine dinucleotide => CO2 + Nicotinamide adenine dinucleotide - reduced + Isobutyryl-CoA in the cytosol. 2-oxoisovalerate dehydrogenase (acylating; 3-methyl-2-oxobutanoate) (EC 1.2.1.25), encoded by WP_066262385.1 and WP_066262391.1 and WP_066262393.1 and WP_066262396.1.
- (S)-3-Methyl-2-oxopentanoate + Coenzyme A + Nicotinamide adenine dinucleotide => CO2 + Nicotinamide adenine dinucleotide - reduced + 2-Methylbutanoyl-CoA in the cytosol. 2-oxoisovalerate dehydrogenase (acylating; 3-methyl-2-oxopentanoate) (EC 1.2.1.25), encoded by WP_066262385.1 and WP_066262391.1 and WP_066262393.1 and WP_066262396.1.

Subsystem: Valine, leucine and isoleucine degradation